AGORA2 Rhizobium leguminosarum Vaf 108: Glycolysis/gluconeogenesis
Organism: Rhizobium leguminosarum Vaf 108
25 reactions and 49 genes.

1. alcohol dehydrogenase (ethanol) (ALCD2x), EC 1.1.1.1, 1.1.1.71
   Ethanol + NAD+ <=> Acetaldehyde + H+ + NADH  (cytosol)
   Genes: BMW22_RS13995 or BMW22_RS30665 or BMW22_RS29775 or BMW22_RS03900 or BMW22_RS04715 or BMW22_RS06960 or BMW22_RS41355 or BMW22_RS30040 or BMW22_RS01475

2. Aldehyde Dehydrogenase (Acetaldehyde, NAD) (ALDD2x), EC 1.2.1.3, 1.2.1.5
   Acetaldehyde + H2O + NAD+ => Acetate + 2 H+ + NADH  (cytosol)
   Genes: BMW22_RS24305 or BMW22_RS37595 or BMW22_RS07330 or BMW22_RS39445 or BMW22_RS30810 or BMW22_RS03895 or BMW22_RS30375 or BMW22_RS25975 or BMW22_RS41590 or BMW22_RS28105

3. Acetyl Coenzyme A Synthetase (ACS), EC 6.2.1.1
   Acetate + ATP + CoA => Acetyl-CoA + AMP + Diphosphate  (cytosol)
   Genes: BMW22_RS24105 or BMW22_RS22130 or BMW22_RS22115

4. pyruvate dehydrogenase (dihydrolipoamide) reversible (PDHbr), EC 2.3.1.12
   S-Acetyldihydrolipoamide + CoA <=> Acetyl-CoA + dihydrolipoamide  (cytosol)
   Genes: BMW22_RS09925

5. pyruvate dehydrogenase (dihydrolipoamide dehydrogenase) (PDHc), EC 1.8.1.4
   dihydrolipoamide + NAD+ => H+ + lipoamide + NADH  (cytosol)
   Genes: BMW22_RS37290 or BMW22_RS23445 or BMW22_RS09910

6. aldehyde dehydrogenase D glyceraldehyde NAD (ALDD8x)
   D-Glyceraldehyde + H2O + NAD+ => D-glycerate + 2 H+ + NADH  (cytosol)
   Genes: BMW22_RS37595 or BMW22_RS24305 or BMW22_RS07330 or BMW22_RS39445 or BMW22_RS03895 or BMW22_RS30375 or BMW22_RS30810 or BMW22_RS41590 or BMW22_RS25975 or BMW22_RS28105

7. Enolase (ENO), EC 4.2.1.11
   D-Glycerate 2-phosphate <=> H2O + Phosphoenolpyruvate  (cytosol)
   Genes: BMW22_RS09945

8. Pyruvate Kinase (PYK), EC 2.7.1.40
   ADP + H+ + Phosphoenolpyruvate => ATP + Pyruvate  (cytosol)
   Genes: BMW22_RS25340

9. L-Lactate Dehydrogenase (LDH_L), EC 1.1.1.27
   L-lactate + NAD+ <=> H+ + NADH + Pyruvate  (cytosol)
   Genes: BMW22_RS02615 or BMW22_RS10430 or BMW22_RS19640

10. Pyruvate,phosphate dikinase. (PPDK), EC 2.7.9.1
   ATP + phosphate + Pyruvate => AMP + H+ + Phosphoenolpyruvate + Diphosphate  (cytosol)
   Genes: BMW22_RS16195

11. Fructose-Bisphosphate Aldolase (FBA), EC 4.1.2.13
   D-Fructose 1,6-bisphosphate <=> Dihydroxyacetone phosphate + Glyceraldehyde 3-phosphate  (cytosol)
   Genes: BMW22_RS29885 or BMW22_RS25585

12. Triose-Phosphate Isomerase (TPI), EC 5.3.1.1
   Dihydroxyacetone phosphate <=> Glyceraldehyde 3-phosphate  (cytosol)
   Genes: (BMW22_RS41620 or BMW22_RS13525) or (BMW22_RS08555 or BMW22_RS07440 or BMW22_RS29815)

13. Glyceraldehyde-3-Phosphate Dehydrogenase (GAPD), EC 1.2.1.12, 1.2.1.59
   Glyceraldehyde 3-phosphate + NAD+ + phosphate <=> 3-Phospho-D-glyceroyl phosphate + H+ + NADH  (cytosol)
   Genes: BMW22_RS25610

14. Acylphosphatase (ACYP), EC 3.6.1.7
   3-Phospho-D-glyceroyl phosphate + H2O => 3-Phospho-D-glycerate + H+ + phosphate  (cytosol)
   Genes: BMW22_RS07580

15. Phosphoglycerate Kinase (PGK), EC 2.7.2.3
   3-Phospho-D-glycerate + ATP <=> 3-Phospho-D-glyceroyl phosphate + ADP  (cytosol)
   Genes: BMW22_RS25590

16. D-Glyceraldehyde-3-phosphate:NADP+ oxidoreductase(phosphorylating) (GAPD_NADP), EC 1.2.1.13, 1.2.1.59
   Glyceraldehyde 3-phosphate + NADP+ + phosphate <=> 3-Phospho-D-glyceroyl phosphate + H+ + NADPH  (cytosol)
   Genes: BMW22_RS25610

17. Phosphoglycerate Mutase (PGM), EC 5.4.2.1, 5.4.2.11, 5.4.2.12
   D-Glycerate 2-phosphate <=> 3-Phospho-D-glycerate  (cytosol)
   Genes: BMW22_RS21100

18. aldose 1-epimerase (glucose), reversible (GALM1r), EC 5.1.3.3
   beta D-glucose <=> D-glucose  (cytosol)
   Genes: BMW22_RS22725

19. Hexokinase (D-Glucose:ATP) (HEX1), EC 2.7.1.1, 2.7.1.2
   ATP + D-glucose => ADP + D-Glucose 6-phosphate + H+  (cytosol)
   Genes: BMW22_RS21085 or BMW22_RS40960

20. alpha-D-Glucose 6-phosphate ketol-isomerase (G6PI), EC 5.3.1.9
   D-Glucose 6-phosphate <=> beta-D-glucose 6-phosphate  (cytosol)
   Genes: BMW22_RS19255

21. beta-D-Glucose 6-phosphate ketol-isomerase (G6PI3), EC 5.3.1.9
   beta-D-glucose 6-phosphate <=> D-Fructose 6-phosphate  (cytosol)
   Genes: BMW22_RS19255

22. Glucose-6-Phosphate Isomerase (PGI), EC 5.3.1.9
   D-Glucose 6-phosphate <=> D-Fructose 6-phosphate  (cytosol)
   Genes: BMW22_RS19255

23. Phosphoglucomutase (PGMT), EC 5.4.2.2, 5.4.2.5, 5.4.2.8
   D-Glucose 1-phosphate <=> D-Glucose 6-phosphate  (cytosol)
   Genes: BMW22_RS25035

24. glucose-1-phosphate adenylyltransferase (GLGC), EC 2.7.7.27
   ATP + D-Glucose 1-phosphate + H+ => ADP alpha-D-glucoside(2-) + Diphosphate  (cytosol)
   Genes: unknown gene and BMW22_RS25045

25. ATPD-glucose 6-phosphotransferase (HEXb), EC 2.7.1.1
   ATP + beta D-glucose => ADP + beta-D-glucose 6-phosphate + H+  (cytosol)
   Genes: BMW22_RS21085 or BMW22_RS40960